MapMan bin: Protein homeostasis > protein quality control > smallHsp holdase chaperone activities
Species: Zea mays
Database: MapMan bin assignment (PLAZA 5.0)
Identifier: 19.1.8
Parent bin: Protein homeostasis > protein quality control
Child terms with annotated genes: Protein homeostasis > protein quality control > smallHsp holdase chaperone activities > class-C-I protein (7); Protein homeostasis > protein quality control > smallHsp holdase chaperone activities > class-PX protein (1); Protein homeostasis > protein quality control > smallHsp holdase chaperone activities > class-P protein (1); Protein homeostasis > protein quality control > smallHsp holdase chaperone activities > class-ER protein (3); Protein homeostasis > protein quality control > smallHsp holdase chaperone activities > class-C-II protein (5); Protein homeostasis > protein quality control > smallHsp holdase chaperone activities > class-C-III protein (1); Protein homeostasis > protein quality control > smallHsp holdase chaperone activities > class-C-V protein (1); Protein homeostasis > protein quality control > smallHsp holdase chaperone activities > class-C-VI protein (2); Protein homeostasis > protein quality control > smallHsp holdase chaperone activities > class-M-I protein (1)

Protein homeostasis > protein quality control > smallHsp holdase chaperone activities > class-C-I protein (7):
- LOC100191552 (class I heat shock protein 3)
- LOC100274593 (uncharacterized LOC100274593)
- LOC100280576 (16.9 kDa class I heat shock protein 1)
- LOC100283766 (uncharacterized LOC100283766)
- LOC100286044 (16.9 kDa class I heat shock protein 1)
- LOC103634220 (17.9 kDa class I heat shock protein)
- LOC103634805 (16.9 kDa class I heat shock protein 1)

Protein homeostasis > protein quality control > smallHsp holdase chaperone activities > class-PX protein (1):
Zm00001eb371530

Protein homeostasis > protein quality control > smallHsp holdase chaperone activities > class-P protein (1):
LOC542576

Protein homeostasis > protein quality control > smallHsp holdase chaperone activities > class-ER protein (3):
LOC100284772, LOC100282088, LOC100283239

Protein homeostasis > protein quality control > smallHsp holdase chaperone activities > class-C-II protein (5):
LOC100037778, LOC103639183, LOC542293, LOC542723, LOC100383105

Protein homeostasis > protein quality control > smallHsp holdase chaperone activities > class-C-III protein (1):
LOC100191598

Protein homeostasis > protein quality control > smallHsp holdase chaperone activities > class-C-V protein (1):
- LOC103633231 (18.8 kDa class V heat shock protein)

Protein homeostasis > protein quality control > smallHsp holdase chaperone activities > class-C-VI protein (2):
LOC100275360, LOC100278747

Protein homeostasis > protein quality control > smallHsp holdase chaperone activities > class-M-I protein (1):
LOC542602
